Organism: Cupriavidus agavae. Proteins placed by automatic annotation (unreviewed entries).

Sub-pathway: (R)-pantoate from 3-methyl-2-oxobutanoate
Step 1 of 2: 3-methyl-2-oxobutanoate hydroxymethyltransferase (EC 2.1.2.11). Genes: panB (EV147_0173, A0A4Q7S5R2)
  (6R)-5,10-methylene-5,6,7,8-tetrahydrofolate + 3-methyl-2-oxobutanoate + H2O = 2-dehydropantoate + (6S)-5,6,7,8-tetrahydrofolate [RHEA:11824]
Step 2 of 2: 2-dehydropantoate 2-reductase (EC 1.1.1.169). Genes: EV147_3388 (A0A4Q7RSZ7), EV147_2473 (A0A4Q7S1B1), EV147_2515 (A0A4Q7S224)
  (R)-pantoate + NADP(+) = 2-dehydropantoate + NADPH + H(+) [RHEA:16233]

Sub-pathway: (R)-pantothenate from (R)-pantoate and beta-alanine
Step 1 of 1: pantoate--beta-alanine ligase (AMP-forming) (EC 6.3.2.1). Genes: panC (EV147_0292, A0A4Q7S4I1)
  (R)-pantoate + beta-alanine + ATP = (R)-pantothenate + AMP + diphosphate + H(+) [RHEA:10912]

Pathway: (R)-pantothenate biosynthesis (cofactor biosynthesis) in Cupriavidus agavae.
